Threonine and Lysine Metabolism in Pediococcus cellicola DSM 17757
Subsystem of EMBL GEMs Pediococcus cellicola DSM 17757, a genome-scale metabolic model of Pediococcus cellicola DSM 17757. It holds 10 reactions and 9 genes.
The model file names no subsystems; reactions are grouped by the subsystem or pathway that their identifiers have in BiGG, VMH, KEGG or MetaCyc, so a group may be only a fragment of its pathway.

reaction | equation | compartment | EC | gene rule | PMID
ASPK: Aspartate kinase | L-Aspartate + ATP <-> 4-Phospho-L-aspartate + ADP | cytosol | 2.7.2.4 | WP_057749360.1 | -
ASAD: Aspartate-semialdehyde dehydrogenase | L-Aspartate 4-semialdehyde + NADP+ + Phosphate <-> 4-Phospho-L-aspartate + H+ + NADPH | cytosol | 1.2.1.11 | WP_057749341.1 | -
HSDy: Homoserine dehydrogenase (NADPH) | L-Homoserine + NADP+ <-> L-Aspartate 4-semialdehyde + H+ + NADPH | cytosol | 1.1.1.3 | - | -
DHDPS: Dihydrodipicolinate synthase | L-Aspartate 4-semialdehyde + Pyruvate -> 2,3-Dihydrodipicolinate + H+ + 2 H2O | cytosol | - | WP_057749350.1 | -
DHDPRy: Dihydrodipicolinate reductase (NADPH) | 2,3-Dihydrodipicolinate + H+ + NADPH -> NADP+ + 2,3,4,5-Tetrahydrodipicolinate | cytosol | 1.3.1.26 | WP_057749347.1 | -
THDPS: Tetrahydrodipicolinate succinylase | H2O + Succinyl-CoA + 2,3,4,5-Tetrahydrodipicolinate -> CoA + N-Succinyl-2-L-amino-6-oxoheptanedioate | cytosol | 2.3.1.117 | - | -
SDPTA: Succinyldiaminopimelate transaminase | 2-Oxoglutarate + N-Succinyl-LL-2,6-diaminoheptanedioate <-> L-Glutamate + N-Succinyl-2-L-amino-6-oxoheptanedioate | cytosol | 2.6.1.17 | - | -
SDPDS: Succinyl-diaminopimelate desuccinylase | H2O + N-Succinyl-LL-2,6-diaminoheptanedioate -> LL-2,6-Diaminoheptanedioate + Succinate | cytosol | 3.5.1.18 | WP_057750979.1 or WP_057752369.1 or WP_083490524.1 | -
DAPE: Diaminopimelate epimerase | LL-2,6-Diaminoheptanedioate <-> Meso-2,6-Diaminoheptanedioate | cytosol | 5.1.1.7 | WP_057749363.1 | -
DAPDC: Diaminopimelate decarboxylase | Meso-2,6-Diaminoheptanedioate + H+ -> CO2 + L-Lysine | cytosol | 4.1.1.20 | WP_057749357.1 | -

Genes: WP_057749341.1, WP_057749360.1, WP_057749357.1, WP_057749363.1, WP_057749347.1, WP_057749350.1, WP_057750979.1, WP_057752369.1, WP_083490524.1